Organism: Biomaibacter acetigenes SK-G1, genome GCF_003691585.1 (Clostridia); 3 of 13 orthologous groups of one pathway present.

- CoaBC, Phosphopantothenoylcysteine synthetase (COG0452; EC 4.1.1.36;EC 6.3.2.5): D2962_RS06990 (WP_122014583.1, 398 aa)
- CoaD, Phosphopantetheine adenylyltransferase (COG0669; EC 2.7.7.3): D2962_RS07070 (WP_120766778.1, 166 aa)
- CoaE, Dephospho-CoA kinase (COG0237; EC 2.7.1.24): D2962_RS11555 (WP_120766190.1, 207 aa)
Not found in this genome: PanB (COG0413), PanE (COG1893), PanD (COG0853), GadA (COG0076), PanC (COG0414), aPPS (COG1701), CoaA (COG1072), PanK (COG5146), PoK (COG1829), CAB4 (COG1019)

Pathway or system: Pantothenate/CoA biosynthesis.
